# Exopolysaccharide biosynthesis - Simonsiella muelleri
KEGG pathway smur00543
Organism: Simonsiella muelleri (Prokaryotes > Bacteria > Betaproteobacteria > Simonsiella)
The steps and any description are KEGG's general ones. This genome's genes are matched to them by orthology.
Class: Metabolism > Glycan biosynthesis and metabolism

Extracellular polysaccharides or exopolysaccharides (EPS) are diverse macromolecules synthesized by microorganisms and secreted into the surrounding environment. Major parts of biofilms for bacterial communities are formed by exopolysaccharides, such as colonic acid, alginate, Psl polysaccharide, poly-N-acetyl-glucosamine and vibrio polysaccharide. Other examples of EPSs include amylovoran and stewartan in plant-pathogenic bacteria, as well as industrially used xanthan.

Genes:
  BWP33_05185: serine O-acetyltransferase [K00640; EC 2.3.1.30]
